One subsystem of Proqueforti (Penicillium-GEMs), a genome-scale metabolic model of Penicillium roqueforti: 3 reactions and 4 genes.
The model file names no subsystems; reactions are grouped by the subsystem or pathway that their identifiers have in BiGG, VMH, KEGG or MetaCyc, so a group may be only a fragment of its pathway.

reaction | equation | compartment | EC | gene rule | PMID
no name ENZRXN-23772 | ATP + malonamate + coenzyme A => AMP + malonamoyl-CoA + diphosphate | CCO-CYTOSOL | - | LCP9604111_2152 [PROQFM164_S01g002568] | -
no name ENZRXN-23773 | 4-(3-acetyl-2,5,7,10-tetrahydroxy-4-oxo-3-hydroanthracen-2-yl)-3-oxobutanamyl-[acp] => a holo-[acyl-carrier protein] + 12a-deshydroxy-desmethylanthrotainin + H+ | CCO-CYTOSOL | - | PROQFM164_S01g000224 | -
desmethyl-anthrotainine 5-hydroxylase | oxygen + NADPH + H+ + desmethylanthrotainin => 5-hydroxy-desmethylanthrotainin + H2O + NADP+ | CCO-CYTOSOL | - | PROQFM164_S05g000152 or PROQFM164_S06g000043 | -

Subsystem: viridicatumtoxin biosynthesis